MapMan bin: Vesicle trafficking > endocytic trafficking > ESCRT-mediated sorting > ESCRT-III complex > component VPS20
Species: Prasinoderma coloniale
Database: MapMan bin assignment (PLAZA 5.0)
Identifier: 22.4.1.3.1
Parent bin: Vesicle trafficking > endocytic trafficking > ESCRT-mediated sorting > ESCRT-III complex

Genes assigned to this bin (1):
- PRCOL_00005830
